A KEGG organism pathway
Organism: Phytohabitans flavus (Prokaryotes > Bacteria > Actinomycetota > Phytohabitans)
Derived from the reference map by orthology, which does not show that the pathway is active here.

Reactions:
- UDP-glucose => UDP-glucuronate. UDP-glucose + H2O + 2 NAD+ <=> UDP-glucuronate + 2 NADH + 2 H+ (R00286, EC 1.1.1.22). Catalysed by UDPglucose 6-dehydrogenase: Pflav_062220, Pflav_034740, Pflav_073080, udgA (Pflav_073090).
- L-Gulonate <=> L-Gulono-1,4-lactone. L-Gulono-1,4-lactone + H2O <=> L-Gulonate (R02933, EC 3.1.1.17). Catalysed by gluconolactonase: Pflav_025420, Pflav_026140, Pflav_045630.
- L-Ribulose 5-phosphate <=> D-Xylulose 5-phosphate (R05850, EC 5.1.3.4). Catalysed by L-ribulose-5-phosphate 4-epimerase: Pflav_087870.
- L-Galactose => L-Galactono-1,4-lactone. L-Galactose + NAD+ <=> L-Galactono-1,4-lactone + NADH + H+ (R07675, EC 1.1.1.122). Catalysed by D-threo-aldose 1-dehydrogenase: Pflav_037570.
- D-Glucuronolactone <=> D-Glucarate. D-Glucuronolactone + NAD+ + 2 H2O <=> D-Glucarate + NADH + H+ (R02957, EC 1.2.1.3). Catalysed by aldehyde dehydrogenase (NAD+): Pflav_012210, Pflav_043120, Pflav_063970, Pflav_063980.
- D-Glucarate <=> 5-Dehydro-4-deoxy-D-glucarate. D-Glucarate <=> 5-Dehydro-4-deoxy-D-glucarate + H2O (R02752, EC 4.2.1.40). Catalysed by glucarate dehydratase: Pflav_034770, Pflav_043870.
- 5-Dehydro-4-deoxy-D-glucarate <=> 2,5-Dioxopentanoate. 5-Dehydro-4-deoxy-D-glucarate <=> 2,5-Dioxopentanoate + H2O + CO2 (R02279, EC 4.2.1.41). Catalysed by 5-dehydro-4-deoxyglucarate dehydratase: Pflav_052280.
- 2,5-Dioxopentanoate <=> 2-Oxoglutarate. 2,5-Dioxopentanoate + NADP+ + H2O <=> 2-Oxoglutarate + NADPH + H+ (R00264, EC 1.2.1.3). Catalysed by aldehyde dehydrogenase (NAD+): Pflav_012210, Pflav_043120, Pflav_063970, Pflav_063980.
- D-Glucarate <=> 2-Dehydro-3-deoxy-D-glucarate. D-Glucarate <=> 2-Dehydro-3-deoxy-D-glucarate + H2O (R08056, EC 4.2.1.40). Catalysed by glucarate dehydratase: Pflav_034770, Pflav_043870.
- D-Galacturonate => D-Galactaro-1,5-lactone. D-Galacturonate + NAD+ <=> D-Galactaro-1,5-lactone + NADH + H+ (R10841, EC 1.1.1.203). Catalysed by uronate dehydrogenase: Pflav_052230.
- 2-Dehydro-3-deoxy-D-xylonate <=> 2,5-Dioxopentanoate. 2-Dehydro-3-deoxy-D-xylonate <=> 2,5-Dioxopentanoate + H2O (R09186, EC 4.2.1.141). Catalysed by 2-dehydro-3-deoxy-D-arabinonate dehydratase: Pflav_039260.

The pathway described above: Ascorbate and aldarate metabolism - Phytohabitans flavus
KEGG pathway pfla00053
Class: Metabolism > Carbohydrate metabolism
